Chlorophyll a biosynthesis II

Organism: Oryza longistaminata
Source: Plant Reactome R-OLO-1119605; GO: chlorophyll biosynthetic process (GO:0015995)

Inferred computationally, by protein orthology, from the curated rice pathway; names of forms and residue numbers follow that pathway's proteins.

Part of: Cofactor biosyntheses

Steps in order:

Reaction 1: geranylgeranyl-chlorophyll a+NADPH->dihydrogeranylgeranyl-chlorophyll a+NADP+
Equation: geranylgeranyl-chlorophyll a + NADPH => dihydrogeranylgeranyl-chlorophyll a + NADP+
Location: plastid stroma
Catalysed by: KN539373.1_FG005
Next: step 2

Reaction 2: dihydrogeranylgeranyl-chlorophyll a+NADPH->tetrahydrogeranylgeranyl-chlorophyll a+NADP+
Equation: dihydrogeranylgeranyl-chlorophyll a + NADPH => tetrahydrogeranylgeranyl-chlorophyll a + NADP+
Location: plastid stroma
Catalysed by: KN539373.1_FG005
Next: step 3

Reaction 3: tetrahydrogeranylgeranyl-chlorophyll a+NADPH->chlorophyll a+NADP+
Equation: tetrahydrogeranylgeranyl-chlorophyll a + NADPH => chlorophyll a + NADP+
Location: plastid stroma
Catalysed by: KN539373.1_FG005

Genes (1): KN539373.1_FG005